Thymidylate biosynthesis in Collimonas fungivorans Ter331

Genome GCF_000221045.1 (Betaproteobacteria); 4 of 7 orthologous groups present.

- Dcd, dCTP deaminase (COG0717; EC 3.5.4.13): CFU_RS07325 (WP_014005410.1, 188 aa)
  dCTP + H2O + H(+) = dUTP + NH4(+)
- Dut, dUTP pyrophosphatase (dUTPase) (COG0756; EC 3.6.1.23): CFU_RS16840 (WP_041742241.1, 149 aa)
  dUTP + H2O = dUMP + diphosphate + H(+)
- ThyA, Thymidylate synthase (COG0207; EC 2.1.1.45): CFU_RS07380 (WP_041743103.1, 264 aa)
  dUMP + (6R)-5,10-methylene-5,6,7,8-tetrahydrofolate = 7,8-dihydrofolate + dTMP
- Tmk, Thymidylate kinase (COG0125; EC 2.7.4.9): CFU_RS09395 (WP_014005805.1, 208 aa)
  dTMP + ATP = dTDP + ADP
Not found in this genome: NrdD (COG1328), Dut2 (COG4508), ThyX (COG1351)
